Organism: Populus trichocarpa
Source: MapMan bin assignment (PLAZA 5.0)

Genes assigned to this bin (2):
- LOC7462927 (exosome complex exonuclease RRP46 homolog)
- LOC7496231 (exosome complex exonuclease RRP46 homolog)

MapMan bin: RNA processing > RNA surveillance > exosome complex > EXO9 core complex > component RRP46
Identifier: 16.4.1.1.6
Parent bin: RNA processing > RNA surveillance > exosome complex > EXO9 core complex
